Organism: Ruegeria faecimaris. Proteins placed by automatic annotation (unreviewed entries).

Sub-pathway: 5-phospho-alpha-D-ribose 1-diphosphate from D-ribose 5-phosphate (route I)
Step 1 of 1: ribose-phosphate diphosphokinase (EC 2.7.6.1). Genes: prs (SAMN06265380_10424, A0A521CZA5)
  D-ribose 5-phosphate + ATP = 5-phospho-alpha-D-ribose 1-diphosphate + AMP + H(+) [RHEA:15609]

Sub-pathway: 5-phospho-alpha-D-ribose 1-diphosphate from D-ribose 5-phosphate (route II)
Step 3 of 3: ribose 1,5-bisphosphate phosphokinase (EC 2.7.4.23). Genes: phnN (SAMN06265380_11420, A0A521EVY6)
  alpha-D-ribose 1,5-bisphosphate + ATP = 5-phospho-alpha-D-ribose 1-diphosphate + ADP [RHEA:20109]

Not placed at a step:
Member: phosphopentomutase (EC 5.4.2.7). Genes: deoB (SAMN06265380_10110, A0A521AB69)
  2-deoxy-alpha-D-ribose 1-phosphate = 2-deoxy-D-ribose 5-phosphate [RHEA:27658]
  alpha-D-ribose 1-phosphate = D-ribose 5-phosphate [RHEA:18793]

Pathway: 5-phospho-alpha-D-ribose 1-diphosphate biosynthesis (metabolic intermediate biosynthesis) in Ruegeria faecimaris.
